L-lysine biosynthesis via DAP pathway in Micromonospora phaseoli

Class: Amino-acid biosynthesis. Proteins placed by automatic annotation (unreviewed entries).

Sub-pathway: (S)-tetrahydrodipicolinate from L-aspartate
Step 1 of 4: aspartate kinase (EC 2.7.2.4). Genes: SAMN05443287_11382 (A0A1H7DE20)
  L-aspartate + ATP = 4-phospho-L-aspartate + ADP [RHEA:23776]
Step 2 of 4: aspartate-semialdehyde dehydrogenase (EC 1.2.1.11). Genes: asd (SAMN05443287_10341, A0A1H6WBL4), asd (SAMN05443287_11381, A0A1H7DDP7)
  L-aspartate 4-semialdehyde + phosphate + NADP(+) = 4-phospho-L-aspartate + NADPH + H(+) [RHEA:24284]
Step 3 of 4: 4-hydroxy-tetrahydrodipicolinate synthase (EC 4.3.3.7). Genes: dapA (SAMN05443287_101279, A0A1H6RJN9)
  L-aspartate 4-semialdehyde + pyruvate = (2S,4S)-4-hydroxy-2,3,4,5-tetrahydrodipicolinate + H2O + H(+) [RHEA:34171]
Step 4 of 4: 4-hydroxy-tetrahydrodipicolinate reductase (EC 1.17.1.8). Genes: dapB (SAMN05443287_101271, A0A1H6RT91)
  (S)-2,3,4,5-tetrahydrodipicolinate + NADP(+) + H2O = (2S,4S)-4-hydroxy-2,3,4,5-tetrahydrodipicolinate + NADPH + H(+) [RHEA:35331]
  (S)-2,3,4,5-tetrahydrodipicolinate + NAD(+) + H2O = (2S,4S)-4-hydroxy-2,3,4,5-tetrahydrodipicolinate + NADH + H(+) [RHEA:35323]

Sub-pathway: LL-2,6-diaminopimelate from (S)-tetrahydrodipicolinate (succinylase route)
Step 1 of 3: 2,3,4,5-tetrahydropyridine-2,6-dicarboxylate N-succinyltransferase (EC 2.3.1.117). Genes: dapD (SAMN05443287_103281, A0A1H6WQW5)
  (S)-2,3,4,5-tetrahydrodipicolinate + succinyl-CoA + H2O = (S)-2-succinylamino-6-oxoheptanedioate + CoA [RHEA:17325]

Sub-pathway: DL-2,6-diaminopimelate from LL-2,6-diaminopimelate
Step 1 of 1: diaminopimelate epimerase (EC 5.1.1.7). Genes: dapF (SAMN05443287_101333, A0A1H6RNH8)
  (2S,6S)-2,6-diaminopimelate = meso-2,6-diaminopimelate [RHEA:15393]

Sub-pathway: L-lysine from DL-2,6-diaminopimelate
Step 1 of 1: diaminopimelate decarboxylase (EC 4.1.1.20). Genes: lysA (SAMN05443287_103155, A0A1H6WTH1), SAMN05443287_106349 (A0A1H7AUE1)
  meso-2,6-diaminopimelate + H(+) = L-lysine + CO2 [RHEA:15101]
